Organism: Pomatostomus ruficeps. Proteins placed by automatic annotation (unreviewed entries).

Sub-pathway: CTP from UDP
Step 2 of 2: CTP synthase (glutamine hydrolyzing) (EC 6.3.4.2). Genes: Ctps2 (POSRUF_R05026, A0A7L2TEP4), Ctps1 (POSRUF_R02290, A0A7L2TGN9)
  UTP + L-glutamine + ATP + H2O = CTP + L-glutamate + ADP + phosphate + 2 H(+) [RHEA:26426]

Pathway: CTP biosynthesis via de novo pathway (pyrimidine metabolism) in Pomatostomus ruficeps.
